A KEGG organism pathway
Organism: Pistricoccus aurantiacus (Prokaryotes > Bacteria > other Gammaproteobacteria > Pistricoccus)
Projected from a reference pathway through KEGG orthologs, so not all of it need apply to this organism.

Reaction sequence 1:
1) L-Aspartate => 4-Phospho-L-aspartate. ATP + L-Aspartate <=> ADP + 4-Phospho-L-aspartate (R00480, EC 2.7.2.4). Catalysed by aspartate kinase: FGL86_01900.
2) 4-Phospho-L-aspartate => L-Aspartate 4-semialdehyde. L-Aspartate 4-semialdehyde + Orthophosphate + NADP+ <=> 4-Phospho-L-aspartate + NADPH + H+ (R02291, EC 1.2.1.11). Catalysed by aspartate-semialdehyde dehydrogenase: asd (FGL86_15595).
3) L-Aspartate 4-semialdehyde <=> L-Homoserine. L-Homoserine + NAD+ <=> L-Aspartate 4-semialdehyde + NADH + H+ (R01773, EC 1.1.1.3). Catalysed by homoserine dehydrogenase: FGL86_07745. Alternatively: L-Homoserine + NADP+ <=> L-Aspartate 4-semialdehyde + NADPH + H+ (R01775, EC 1.1.1.3). Catalysed by homoserine dehydrogenase: FGL86_07745.
4) L-Homoserine => O-Phospho-L-homoserine. ATP + L-Homoserine <=> ADP + O-Phospho-L-homoserine (R01771, EC 2.7.1.39). Catalysed by homoserine kinase type II: FGL86_07175.
5) O-Phospho-L-homoserine => L-Threonine. O-Phospho-L-homoserine + H2O <=> L-Threonine + Orthophosphate (R01466, EC 4.2.3.1). Catalysed by threonine synthase: FGL86_07750.

Reaction sequence 2:
1) L-Aspartate => 4-Phospho-L-aspartate. Reaction R00480 (FGL86_01900), as in step 1 of reaction sequence 1.
2) 4-Phospho-L-aspartate => L-Aspartate 4-semialdehyde. Reaction R02291 (asd), as in step 2 of reaction sequence 1.
3) L-Aspartate 4-semialdehyde => L-2,4-Diaminobutanoate. L-Glutamate + L-Aspartate 4-semialdehyde <=> 2-Oxoglutarate + L-2,4-Diaminobutanoate (R06977, EC 2.6.1.76). Catalysed by diaminobutyrate-2-oxoglutarate transaminase: ectB (FGL86_13405); L-2,4-diaminobutyrate transaminase: FGL86_17245.
4) L-2,4-Diaminobutanoate => N(gamma)-Acetyldiaminobutyrate. L-2,4-Diaminobutanoate + Acetyl-CoA <=> N(gamma)-Acetyldiaminobutyrate + CoA (R06978, EC 2.3.1.178). Catalysed by L-2,4-diaminobutyric acid acetyltransferase: ectA (FGL86_13400).
5) N(gamma)-Acetyldiaminobutyrate => Ectoine. N(gamma)-Acetyldiaminobutyrate <=> H2O + Ectoine (R06979, EC 4.2.1.108). Catalysed by L-ectoine synthase: FGL86_13410.

Reaction sequence 3:
1) Ectoine => N(alpha)-Acetyl-L-2,4-diaminobutyrate. Ectoine + H2O <=> N(alpha)-Acetyl-L-2,4-diaminobutyrate (R09800, EC 3.5.4.44). Catalysed by ectoine hydrolase: doeA (FGL86_17275).
2) N(alpha)-Acetyl-L-2,4-diaminobutyrate => L-2,4-Diaminobutanoate. N(alpha)-Acetyl-L-2,4-diaminobutyrate + H2O <=> L-2,4-Diaminobutanoate + Acetate (R09801, EC 3.5.1.125). Catalysed by N2-acetyl-L-2,4-diaminobutanoate deacetylase: doeB (FGL86_17270).
3) L-2,4-Diaminobutanoate => L-Aspartate 4-semialdehyde. Reaction R06977 (ectB, FGL86_17245), as in step 3 of reaction sequence 2.
4) L-Aspartate 4-semialdehyde => L-Aspartate. L-Aspartate 4-semialdehyde + NAD+ + H2O <=> L-Aspartate + NADH + H+ (R09805, EC 1.2.1.-). Catalysed by aspartate-semialdehyde dehydrogenase: FGL86_17250.

Reaction sequence 4:
1) 3-Phospho-D-glycerate <=> 3-Phosphonooxypyruvate. 3-Phospho-D-glycerate + NAD+ <=> 3-Phosphonooxypyruvate + NADH + H+ (R01513, EC 1.1.1.95). Catalysed by D-3-phosphoglycerate dehydrogenase / 2-oxoglutarate reductase: serA (FGL86_04665).
2) 3-Phosphonooxypyruvate <=> O-Phospho-L-serine. O-Phospho-L-serine + 2-Oxoglutarate <=> 3-Phosphonooxypyruvate + L-Glutamate (R04173, EC 2.6.1.52). Catalysed by phosphoserine aminotransferase: serC (FGL86_12000).
3) O-Phospho-L-serine => L-Serine. O-Phospho-L-serine + H2O <=> L-Serine + Orthophosphate (R00582, EC 3.1.3.3). Catalysed by phosphoserine phosphatase: serB (FGL86_16495).

Reaction sequence 5:
1) Choline => Betaine aldehyde. Choline + Acceptor <=> Betaine aldehyde + Reduced acceptor (R01025, EC 1.1.99.1). Catalysed by choline dehydrogenase: betA (FGL86_11370).
2) Betaine aldehyde => Betaine. Betaine aldehyde + NAD+ + H2O <=> Betaine + NADH + 2 H+ (R02565, EC 1.2.1.8). Catalysed by betaine-aldehyde dehydrogenase: betB (FGL86_11375). Alternatively: Betaine aldehyde + NADP+ + H2O <=> Betaine + NADPH + 2 H+ (R02566, EC 1.2.1.8). Catalysed by betaine-aldehyde dehydrogenase: betB.

Reaction sequence 6:
1) Glycine + Lipoylprotein <=> [Protein]-S8-aminomethyldihydrolipoyllysine + CO2 (R03425, EC 1.4.4.2). Catalysed by glycine cleavage system P protein (glycine dehydrogenase): gcvP (FGL86_13070).
2) [Protein]-S8-aminomethyldihydrolipoyllysine + Tetrahydrofolate <=> Dihydrolipoylprotein + 5,10-Methylenetetrahydrofolate + Ammonia (R04125, EC 2.1.2.10). Catalysed by glycine cleavage system T protein (aminomethyltransferase): gcvT (FGL86_13085).
3) Dihydrolipoylprotein => Lipoylprotein. Dihydrolipoylprotein + NAD+ <=> Lipoylprotein + NADH + H+ (R03815, EC 1.8.1.4). Catalysed by dihydrolipoyl dehydrogenase: lpdA (FGL86_10155), FGL86_16830.
4) From the substrate of step 2: Glycine + Tetrahydrofolate => Ammonia + 5,10-Methylenetetrahydrofolate. Glycine + Tetrahydrofolate + NAD+ <=> 5,10-Methylenetetrahydrofolate + Ammonia + CO2 + NADH + H+ (R01221, EC 1.4.1.27). Catalysed by glycine cleavage system P protein (glycine dehydrogenase): gcvP; dihydrolipoyl dehydrogenase: lpdA, FGL86_16830; glycine cleavage system T protein (aminomethyltransferase): gcvT; glycine cleavage system H protein: gcvH (FGL86_13075).

Reaction sequence 7 (genes listed for only part of it):
1) Betaine => N,N-Dimethylglycine. Betaine + NADH + H+ + Oxygen <=> N,N-Dimethylglycine + NAD+ + Formaldehyde + H2O (R13016, EC 1.14.13.251). Catalysed by glycine betaine monooxygenase A: FGL86_03340; glycine betaine monooxygenase B: FGL86_03345.
2) N,N-Dimethylglycine => Sarcosine. Reaction R01564 or R01565 or R13028. No gene is listed for this step.
3) Sarcosine => Glycine. Sarcosine + H2O + Oxygen <=> Glycine + Formaldehyde + Hydrogen peroxide (R00610, EC 1.5.3.1). Catalysed by sarcosine oxidase, subunit alpha: FGL86_03270; sarcosine oxidase, subunit beta: FGL86_03280; sarcosine oxidase, subunit delta: FGL86_03275; sarcosine oxidase, subunit gamma: FGL86_03265. Alternatively: Sarcosine + Tetrahydrofolate + Oxygen <=> Glycine + 5,10-Methylenetetrahydrofolate + Hydrogen peroxide (R12967, EC 1.5.3.24). Catalysed by sarcosine oxidase, subunit alpha: FGL86_03270; sarcosine oxidase, subunit beta: FGL86_03280; sarcosine oxidase, subunit delta: FGL86_03275; sarcosine oxidase, subunit gamma: FGL86_03265.
4) Glycine <=> L-Serine. 5,10-Methylenetetrahydrofolate + Glycine + H2O <=> Tetrahydrofolate + L-Serine (R00945, EC 2.1.2.1). Catalysed by glycine hydroxymethyltransferase: FGL86_03285.
5) L-Serine => Pyruvate. L-Serine <=> Pyruvate + Ammonia (R00220, EC 4.3.1.17, 4.3.1.19). Catalysed by L-serine dehydratase: FGL86_00410, FGL86_08550; threonine dehydratase: ilvA (FGL86_04380), FGL86_16205, eutB (FGL86_17240).

Further reactions:
- 5-Hydroxyectoine <=> (2S,3S)-2-Acetamido-3-hydroxy-4-aminobutyrate. 5-Hydroxyectoine + H2O <=> (2S,3S)-2-Acetamido-3-hydroxy-4-aminobutyrate (R13638, EC 3.5.4.44). Catalysed by ectoine hydrolase: doeA.
- (2S,3S)-2-Acetamido-3-hydroxy-4-aminobutyrate => 4-Amino-L-allothreonine. (2S,3S)-2-Acetamido-3-hydroxy-4-aminobutyrate + H2O <=> 4-Amino-L-allothreonine + Acetate (R13639, EC 3.5.1.125). Catalysed by N2-acetyl-L-2,4-diaminobutanoate deacetylase: doeB.
- Glycine <=> L-2-Amino-3-oxobutanoic acid. Acetyl-CoA + Glycine <=> CoA + L-2-Amino-3-oxobutanoic acid (R00371, EC 2.3.1.29). Catalysed by glycine C-acetyltransferase: FGL86_07545.
- Creatine => Sarcosine. Creatine + H2O <=> Sarcosine + Urea (R01566, EC 3.5.3.3). Catalysed by creatinase: FGL86_03370.
- L-Threonine => 2-Oxobutanoate. L-Threonine <=> 2-Oxobutanoate + Ammonia (R00996, EC 4.3.1.19). Catalysed by threonine dehydratase: ilvA, FGL86_16205, eutB.
- L-Threonine => L-2-Amino-3-oxobutanoic acid. L-Threonine + NAD+ <=> L-2-Amino-3-oxobutanoic acid + NADH + H+ (R01465, EC 1.1.1.103). Catalysed by threonine 3-dehydrogenase: FGL86_07540.
- L-Serine => Phosphatidylserine. CDP-diacylglycerol + L-Serine <=> CMP + Phosphatidylserine (R01800, EC 2.7.8.8). Catalysed by CDP-diacylglycerol---serine O-phosphatidyltransferase: pssA (FGL86_07025).
- L-Serine => L-Tryptophan. L-Serine + Indoleglycerol phosphate <=> L-Tryptophan + D-Glyceraldehyde 3-phosphate + H2O (R02722, EC 4.2.1.20). Catalysed by tryptophan synthase alpha chain: FGL86_15570; tryptophan synthase beta chain: trpB (FGL86_15575).
- D-Glycerate <=> Hydroxypyruvate. D-Glycerate + NAD+ <=> Hydroxypyruvate + NADH + H+ (R01388, EC 1.1.1.29, 1.1.1.81). Catalysed by glycerate dehydrogenase: FGL86_13230; glyoxylate/hydroxypyruvate reductase: FGL86_17280.
- D-Glycerate <=> Hydroxypyruvate. D-Glycerate + NADP+ <=> Hydroxypyruvate + NADPH + H+ (R01392, EC 1.1.1.79, 1.1.1.81). Catalysed by glyoxylate/hydroxypyruvate reductase: FGL86_17280.
- D-Glycerate => 2-Phospho-D-glycerate. D-Glycerate + ATP <=> 2-Phospho-D-glycerate + ADP (R08572, EC 2.7.1.165). Catalysed by glycerate 2-kinase: FGL86_07335.
- 2-Phospho-D-glycerate <=> 3-Phospho-D-glycerate (R01518, EC 5.4.2.12). Catalysed by 2,3-bisphosphoglycerate-independent phosphoglycerate mutase: FGL86_04430.

This pathway is Glycine, serine and threonine metabolism - Pistricoccus aurantiacus.
KEGG pathway paur00260
Class: Metabolism > Amino acid metabolism

Serine is derived from 3-phospho-D-glycerate, an intermediate of glycolysis, and glycine is derived from serine. Threonine is an essential amino acid, which animals cannot synthesize. In bacteria and plants, threonine is derived from aspartate.

Modules complete in this genome:
- Serine biosynthesis, glycerate-3P => serine (M00020)
- Ectoine biosynthesis, aspartate => ectoine (M00033)
- Threonine biosynthesis, aspartate => homoserine => threonine (M00018)
- Betaine biosynthesis, choline => betaine (M00555)
- Glycine cleavage system (M00621)
- Ectoine degradation, ectoine => aspartate (M00919)
